Organism: Allium sativum
Source: MapMan bin assignment (PLAZA 5.0)

Genes assigned to this bin (6):
Asa0G01873 Asa2G00614 Asa5G00320 Asa5G00399 Asa5G00947 Asa7G04474

MapMan bin: Coenzyme metabolism > tetrapyrrol biosynthesis > uroporphyrinogen III formation > uroporphyrinogen III synthase
Identifier: 7.12.2.3
Parent bin: Coenzyme metabolism > tetrapyrrol biosynthesis > uroporphyrinogen III formation
